Organism: Chara braunii
Source: MapMan bin assignment (PLAZA 5.0)

Genes assigned to this bin (1):
- CBR_g39191

MapMan bin: Cell cycle organisation > DNA replication > preinitiation > DNA topoisomerase (TOP1)
Identifier: 13.2.1.5
Parent bin: Cell cycle organisation > DNA replication > preinitiation
